Thiamine diphosphate biosynthesis in Mycoplasmopsis columbina SF7

Class: Cofactor biosynthesis. Proteins placed by automatic annotation (unreviewed entries).

Member: tRNA uracil 4-sulfurtransferase (EC 2.8.1.4). Genes: thiI (MCSF7_01611, F9UKB1)
  [ThiI sulfur-carrier protein]-S-sulfanyl-L-cysteine + a uridine in tRNA + 2 reduced [2Fe-2S]-[ferredoxin] + ATP + H(+) = [ThiI sulfur-carrier protein]-L-cysteine + a 4-thiouridine in tRNA + 2 oxidized [2Fe-2S]-[ferredoxin] + AMP + diphosphate [RHEA:24176]
  [ThiS sulfur-carrier protein]-C-terminal Gly-Gly-AMP + S-sulfanyl-L-cysteinyl-[cysteine desulfurase] + AH2 = [ThiS sulfur-carrier protein]-C-terminal-Gly-aminoethanethioate + L-cysteinyl-[cysteine desulfurase] + A + AMP + 2 H(+) [RHEA:43340]
